L1_c (haecon-GEM): Nicotinate and nicotinamide metabolism
Organism: Haemonchus contortus
5 reactions and 2 genes.

reaction | equation | compartment | EC | gene rule | PMID
MAR08791 | H+ + nicotinamide + ribose-1-phosphate <-> nicotinamide ribonucleoside + Pi | cytosol | 2.4.2.1 | V3C99_008499 | -
MAR04265 | ATP + nicotinamide ribonucleoside -> ADP + H+ + nicotinamide D-ribonucleotide | cytosol | 2.7.1.22 | - | -
Nicotinamide-Nucleotide Adenylyltransferase | ATP + H+ + nicotinamide D-ribonucleotide -> NAD+ + PPi | cytosol | 2.7.4.6 | V3C99_004953 | -
ATP:NAD+ 2'-phosphotransferase | ATP + NAD+ -> ADP + H+ + NADP+ | cytosol | 2.7.1.23 | - | -
MAR00712 | NADP+ + MAM02183x <-> NADPH + MAM01306x + MAM01596x | peroxisome | - | - | -